Styrene degradation - Spirosoma oryzicola
KEGG pathway soq00643
Organism: Spirosoma oryzicola (Prokaryotes > Bacteria > Bacteroidota > Spirosoma)
Genes are placed on KEGG's reference pathway by orthology. The organism may not use every step.
Class: Metabolism > Xenobiotics biodegradation and metabolism

Reactions
* Acrylamide => Acrylic acid. Acrylic acid + Ammonia <=> Acrylamide + H2O (R05551, EC 3.5.1.4). Catalysed by amidase: LQ777_21075.
* 2-Phenylacetamide => Phenylacetic acid. 2-Phenylacetamide + H2O <=> Phenylacetic acid + Ammonia (R02540, EC 3.5.1.4). Catalysed by amidase: LQ777_21075.
* Phenylacetonitrile => Phenylacetic acid. Phenylacetonitrile + 2 H2O <=> Phenylacetic acid + Ammonia (R07855, EC 3.5.5.1). Catalysed by nitrilase: LQ777_05925.
